A KEGG organism pathway
Organism: Methylocystis sp. MJC1 (Prokaryotes > Bacteria > Alphaproteobacteria > Methylocystis)
The steps and any description are KEGG's general ones. This genome's genes are matched to them by orthology.
Only part of this genome's gene assignments is listed here.

[Reaction sequence 1]
1) Phosphoenolpyruvate + D-Erythrose 4-phosphate => 2-Dehydro-3-deoxy-D-arabino-heptonate 7-phosphate. Phosphoenolpyruvate + D-Erythrose 4-phosphate + H2O <=> 2-Dehydro-3-deoxy-D-arabino-heptonate 7-phosphate + Orthophosphate (R01826, EC 2.5.1.54). Catalysed by 3-deoxy-7-phosphoheptulonate synthase: OGR47_15075.
2) 2-Dehydro-3-deoxy-D-arabino-heptonate 7-phosphate => 3-Dehydroquinate. 2-Dehydro-3-deoxy-D-arabino-heptonate 7-phosphate <=> 3-Dehydroquinate + Orthophosphate (R03083, EC 4.2.3.4). Catalysed by shikimate kinase / 3-dehydroquinate synthase: aroB (OGR47_18110).
3) 3-Dehydroquinate <=> 3-Dehydroshikimate. 3-Dehydroquinate <=> 3-Dehydroshikimate + H2O (R03084, EC 4.2.1.10). Catalysed by 3-dehydroquinate dehydratase II: aroQ (OGR47_07580).
4) 3-Dehydroshikimate <=> Shikimate. Shikimate + NADP+ <=> 3-Dehydroshikimate + NADPH + H+ (R02413, EC 1.1.1.25). Catalysed by shikimate dehydrogenase: OGR47_16725.
5) Shikimate => Shikimate 3-phosphate. ATP + Shikimate <=> ADP + Shikimate 3-phosphate (R02412, EC 2.7.1.71). Catalysed by shikimate kinase / 3-dehydroquinate synthase: aroB.
6) Shikimate 3-phosphate <=> 5-O-(1-Carboxyvinyl)-3-phosphoshikimate. Phosphoenolpyruvate + Shikimate 3-phosphate <=> Orthophosphate + 5-O-(1-Carboxyvinyl)-3-phosphoshikimate (R03460, EC 2.5.1.19). Catalysed by 3-phosphoshikimate 1-carboxyvinyltransferase: aroA (OGR47_12910).
7) 5-O-(1-Carboxyvinyl)-3-phosphoshikimate => Chorismate. 5-O-(1-Carboxyvinyl)-3-phosphoshikimate <=> Chorismate + Orthophosphate (R01714, EC 4.2.3.5). Catalysed by chorismate synthase: aroC (OGR47_06130).

[Reaction sequence 2]
1) Chorismate => Anthranilate. Chorismate + Ammonia <=> Anthranilate + Pyruvate + H2O (R00985, EC 4.1.3.27). Catalysed by anthranilate synthase component I: trpE (OGR47_08130); anthranilate synthase component II: OGR47_08070. Alternatively: Chorismate + L-Glutamine <=> Anthranilate + Pyruvate + L-Glutamate (R00986, EC 4.1.3.27). Catalysed by anthranilate synthase component I: trpE; anthranilate synthase component II: OGR47_08070.
2) Anthranilate <=> N-(5-Phospho-D-ribosyl)anthranilate. N-(5-Phospho-D-ribosyl)anthranilate + Diphosphate <=> Anthranilate + 5-Phospho-alpha-D-ribose 1-diphosphate (R01073, EC 2.4.2.18). Catalysed by anthranilate phosphoribosyltransferase: trpD (OGR47_08075).
3) N-(5-Phospho-D-ribosyl)anthranilate <=> 1-(2-Carboxyphenylamino)-1-deoxy-D-ribulose 5-phosphate (R03509, EC 5.3.1.24). Catalysed by phosphoribosylanthranilate isomerase: OGR47_00335.
4) 1-(2-Carboxyphenylamino)-1-deoxy-D-ribulose 5-phosphate <=> Indoleglycerol phosphate. 1-(2-Carboxyphenylamino)-1-deoxy-D-ribulose 5-phosphate <=> Indoleglycerol phosphate + CO2 + H2O (R03508, EC 4.1.1.48). Catalysed by indole-3-glycerol phosphate synthase: trpC (OGR47_08090).
5) Indoleglycerol phosphate <=> L-Tryptophan. L-Serine + Indoleglycerol phosphate <=> L-Tryptophan + D-Glyceraldehyde 3-phosphate + H2O (R02722, EC 4.2.1.20). Catalysed by tryptophan synthase alpha chain: trpA (OGR47_04660); tryptophan synthase beta chain: trpB (OGR47_00340).

[Further reactions]
* Prephenate => Phenylpyruvate. Prephenate <=> Phenylpyruvate + H2O + CO2 (R01373, EC 4.2.1.51). Catalysed by prephenate dehydratase: OGR47_06765.
* Phenylpyruvate <=> L-Phenylalanine. L-Phenylalanine + 2-Oxoglutarate <=> Phenylpyruvate + L-Glutamate (R00694, EC 2.6.1.1, 2.6.1.9). Catalysed by aspartate aminotransferase: OGR47_08310; histidinol-phosphate aminotransferase: hisC (OGR47_14520).
* Prephenate <=> 3-(4-Hydroxyphenyl)pyruvate. Prephenate + NAD+ <=> 3-(4-Hydroxyphenyl)pyruvate + CO2 + NADH + H+ (R01728, EC 1.3.1.12). Catalysed by cyclohexadieny/prephenate dehydrogenase: OGR47_14515.
* 3-(4-Hydroxyphenyl)pyruvate <=> L-Tyrosine. L-Tyrosine + 2-Oxoglutarate <=> 3-(4-Hydroxyphenyl)pyruvate + L-Glutamate (R00734, EC 2.6.1.1, 2.6.1.9). Catalysed by aspartate aminotransferase: OGR47_08310; histidinol-phosphate aminotransferase: hisC.
* L-Arogenate => L-Tyrosine. L-Arogenate + NAD+ <=> L-Tyrosine + CO2 + NADH + H+ (R00732, EC 1.3.1.43). Catalysed by cyclohexadieny/prephenate dehydrogenase: OGR47_14515.
* L-Arogenate => L-Phenylalanine. L-Arogenate <=> L-Phenylalanine + H2O + CO2 (R00691, EC 4.2.1.51). Catalysed by prephenate dehydratase: OGR47_06765.
* Indoleglycerol phosphate <=> Indole. Indoleglycerol phosphate <=> Indole + D-Glyceraldehyde 3-phosphate (R02340, EC 4.2.1.20). Catalysed by tryptophan synthase alpha chain: trpA; tryptophan synthase beta chain: trpB.
* Indole => L-Tryptophan. L-Serine + Indole <=> L-Tryptophan + H2O (R00674, EC 4.2.1.20). Catalysed by tryptophan synthase alpha chain: trpA; tryptophan synthase beta chain: trpB.
* L-Phenylalanine => L-Tyrosine. Tetrahydrobiopterin + L-Phenylalanine + Oxygen <=> Dihydrobiopterin + L-Tyrosine + H2O (R01795, EC 1.14.16.1). Catalysed by phenylalanine-4-hydroxylase: phhA (OGR47_14920).

The pathway described above: Phenylalanine, tyrosine and tryptophan biosynthesis - Methylocystis sp. MJC1
KEGG pathway memc00400
Class: Metabolism > Amino acid metabolism

[Modules complete in this genome]
* Shikimate pathway, phosphoenolpyruvate + erythrose-4P => chorismate (M00022)
* Tryptophan biosynthesis, chorismate => tryptophan (M00023)
